EMBL GEMs Halobacillus halophilus DSM 2266 type strain DSM 2266: Cofactor and Prosthetic Group Biosynthesis
Organism: Halobacillus halophilus DSM 2266 type strain DSM 2266
89 reactions and 96 genes.
The model file names no subsystems; reactions are grouped by the subsystem or pathway that their identifiers have in BiGG, VMH, KEGG or MetaCyc, so a group may be only a fragment of its pathway.

1. Acyl-carrier protein synthase (ACPS1), EC 2.7.8.7
   Apoprotein + CoA → Acyl carrier protein + H+ + Adenosine 3',5'-bisphosphate  (cytosol)
   Genes: WP_014641670.1

2. 4-amino-4-deoxychorismate synthase (ADCS), EC 2.6.1.85
   Chorismate + L-Glutamine → 4-amino-4-deoxychorismate + L-Glutamate  (cytosol)
   Genes: WP_014645082.1

3. 4-aminobenzoate synthase (ADCL), EC 4.1.3.38
   4-amino-4-deoxychorismate → 4-Aminobenzoate + H+ + Pyruvate  (cytosol)
   Genes: WP_014645082.1 or WP_041601675.1

4. 1-deoxy-D-xylulose 5-phosphate synthase (DXPS), EC 2.2.1.7
   Glyceraldehyde 3-phosphate + H+ + Pyruvate → CO2 + 1-deoxy-D-xylulose 5-phosphate  (cytosol)
   Genes: WP_014643704.1

5. 1-deoxy-D-xylulose reductoisomerase (DXPRIi), EC 1.1.1.267
   1-deoxy-D-xylulose 5-phosphate + H+ + NADPH → 2-C-methyl-D-erythritol 4-phosphate + NADP+  (cytosol)
   Genes: WP_041601318.1

6. 2-C-methyl-D-erythritol 4-phosphate cytidylyltransferase (MEPCT), EC 2.7.7.60
   2-C-methyl-D-erythritol 4-phosphate + CTP + H+ → 4-(cytidine 5'-diphospho)-2-C-methyl-D-erythritol + Diphosphate  (cytosol)

7. 4-(cytidine 5'-diphospho)-2-C-methyl-D-erythritol kinase (CDPMEK), EC 2.7.1.148
   4-(cytidine 5'-diphospho)-2-C-methyl-D-erythritol + ATP → 2-phospho-4-(cytidine 5'-diphospho)-2-C-methyl-D-erythritol + ADP + H+  (cytosol)
   Genes: WP_014641356.1

8. 2-C-methyl-D-erythritol 2,4-cyclodiphosphate synthase (MECDPS), EC 4.6.1.12
   2-phospho-4-(cytidine 5'-diphospho)-2-C-methyl-D-erythritol → 2-C-methyl-D-erythritol 2,4-cyclodiphosphate + CMP  (cytosol)
   Genes: WP_014641397.1

9. 2C-methyl-D-erythritol 2,4 cyclodiphosphate dehydratase (MECDPDH2)
   2-C-methyl-D-erythritol 2,4-cyclodiphosphate + NADH → 1-hydroxy-2-methyl-2-(E)-butenyl 4-diphosphate + H2O + NAD+  (cytosol)
   Genes: WP_014643773.1

10. 1-hydroxy-2-methyl-2-(E)-butenyl 4-diphosphate reductase (dmpp) (DMPPS), EC 1.17.1.2
   H+ + 1-hydroxy-2-methyl-2-(E)-butenyl 4-diphosphate + NADH → Dimethylallyl diphosphate + H2O + NAD+  (cytosol)
   Genes: WP_014643535.1 or WP_014643778.1

11. Dimethylallyltranstransferase (DMATT), EC 2.5.1.1
   Dimethylallyl diphosphate + Isopentenyl diphosphate → Geranyl diphosphate + Diphosphate  (cytosol)
   Genes: WP_014643707.1

12. Geranyltranstransferase (GRTT), EC 2.5.1.10
   Geranyl diphosphate + Isopentenyl diphosphate → Farnesyl diphosphate + Diphosphate  (cytosol)
   Genes: WP_014643004.1 or WP_014643707.1

13. Octaprenyl pyrophosphate synthase (OCTDPS), EC 2.5.1.90
   Farnesyl diphosphate + 5 Isopentenyl diphosphate → All-trans-Octaprenyl diphosphate + 5 Diphosphate  (cytosol)

14. 1,4-dihydroxy-2-naphthoate octaprenyltransferase (DHNAOT)
   1,4-Dihydroxy-2-naphthoate + All-trans-Octaprenyl diphosphate → 2-Demethylmenaquinone 8 + CO2 + H+ + Diphosphate  (cytosol)
   Genes: WP_014644098.1

15. S-adenosylmethione:2-demethylmenaquinone methyltransferase (AMMQT8_2)
   2-Demethylmenaquinone 8 + S-Adenosyl-L-methionine → S-Adenosyl-L-homocysteine + H+ + Menaquinone 8  (cytosol)
   Genes: WP_014641520.1

16. Isopentenyl-diphosphate D-isomerase (IPDDI), EC 5.3.3.2
   Isopentenyl diphosphate ⇌ Dimethylallyl diphosphate  (cytosol)
   Genes: WP_014641585.1 or WP_014643534.1

17. 1-hydroxy-2-methyl-2-(E)-butenyl 4-diphosphate reductase (ipdp) (IPDPS), EC 1.17.1.2
   H+ + 1-hydroxy-2-methyl-2-(E)-butenyl 4-diphosphate + NADH → H2O + Isopentenyl diphosphate + NAD+  (cytosol)
   Genes: WP_014643535.1 or WP_014643778.1

18. Dihydrofolate synthase (DHFS), EC 6.3.2.17
   ATP + Dihydropteroate + L-Glutamate → ADP + 7,8-Dihydrofolate + H+ + Phosphate  (cytosol)
   Genes: WP_014643906.1

19. Dihydrofolate reductase (DHFR), EC 1.5.1.3
   7,8-Dihydrofolate + H+ + NADPH ⇌ NADP+ + 5,6,7,8-Tetrahydrofolate  (cytosol)
   Genes: WP_014642407.1 or WP_014643457.1

20. Glutamyl-tRNA synthetase (GLUTRS), EC 6.1.1.24
   ATP + L-Glutamate + TRNA (Glu) → AMP + L-Glutamyl-tRNA(Glu) + Diphosphate  (cytosol)
   Genes: WP_014641398.1

21. Glutamyl-tRNA reductase (GLUTRR), EC 1.2.1.70
   L-Glutamyl-tRNA(Glu) + H+ + NADPH → L-Glutamate 1-semialdehyde + NADP+ + TRNA (Glu)  (cytosol)
   Genes: WP_014643915.1

22. Glutamate-1-semialdehyde aminotransferase (G1SAT), EC 5.4.3.8
   L-Glutamate 1-semialdehyde ⇌ 5-Amino-4-oxopentanoate  (cytosol)
   Genes: WP_014641375.1 or WP_014642327.1 or WP_014643910.1

23. Porphobilinogen synthase (PPBNGS), EC 4.2.1.24
   2 5-Amino-4-oxopentanoate → H+ + 2 H2O + Porphobilinogen  (cytosol)
   Genes: WP_014643911.1

24. Hydroxymethylbilane synthase (HMBS), EC 4.3.1.8
   H2O + 4 Porphobilinogen → Hydroxymethylbilane + 4 Ammonium  (cytosol)
   Genes: WP_014643913.1

25. Uroporphyrinogen-III synthase (UPP3S), EC 4.2.1.75
   Hydroxymethylbilane → H2O + Uroporphyrinogen III  (cytosol)
   Genes: WP_014643912.1

26. Uroporphyrinogen methyltransferase (UPP3MT), EC 2.1.1.107
   2 S-Adenosyl-L-methionine + Uroporphyrinogen III → 2 S-Adenosyl-L-homocysteine + Dihydrosirohydrochlorin + H+  (cytosol)

27. Sirohydrochlorin dehydrogenase (NAD) (SHCHD2), EC 1.3.1.76
   Dihydrosirohydrochlorin + NAD+ → H+ + NADH + Sirohydrochlorin  (cytosol)
   Genes: WP_014642924.1

28. Sirohydrochlorin ferrochelatase (SHCHF), EC 4.99.1.4
   Fe2+ + Sirohydrochlorin → 3 H+ + Siroheme  (cytosol)
   Genes: WP_014642924.1

29. Uroporphyrinogen decarboxylase (uroporphyrinogen III) (UPPDC1), EC 4.1.1.37
   4 H+ + Uroporphyrinogen III → 4 CO2 + Coproporphyrinogen III  (cytosol)
   Genes: WP_014642484.1

30. Coproporphyrinogen oxidase (O2 required) (CPPPGO), EC 1.3.3.3
   Coproporphyrinogen III + 2 H+ + O2 → 2 CO2 + 2 H2O + Protoporphyrinogen IX  (cytosol)
   Genes: WP_014643355.1 or WP_014643811.1

31. Protoporphyrinogen oxidase (aerobic) (PPPGO), EC 1.3.3.4
   1.5 O2 + Protoporphyrinogen IX → 3 H2O + Protoporphyrin  (cytosol)
   Genes: WP_014642486.1 or WP_014644840.1

32. Ferrochelatase (FCLT), EC 4.99.1.1
   Fe2+ + Protoporphyrin → 2 H+ + Protoheme  (cytosol)

33. S-adenosylmethione:2-demthylmenaquinole methyltransferase (menaquinone 8) (AMMQLT8), EC 2.1.1.163
   2-Demethylmenaquinol 8 + S-Adenosyl-L-methionine → S-Adenosyl-L-homocysteine + H+ + Menaquinol 8  (cytosol)
   Genes: WP_014641520.1

34. 5-amino-6-(5-phosphoribosylamino)uracil reductase (APRAUR), EC 1.1.1.193
   5-Amino-6-(5'-phosphoribosylamino)uracil + H+ + NADPH → 5-Amino-6-(5'-phosphoribitylamino)uracil + NADP+  (cytosol)
   Genes: WP_014644904.1

35. Pyrimidine phosphatase (PMDPHT), EC 3.1.3.-
   5-Amino-6-(5'-phosphoribitylamino)uracil + H2O → 4-(1-D-Ribitylamino)-5-aminouracil + Phosphate  (cytosol)

36. Riboflavin synthase (RBFSa), EC 2.5.1.78
   4-(1-D-Ribitylamino)-5-aminouracil + 3,4-dihydroxy-2-butanone 4-phosphate → 6,7-Dimethyl-8-(1-D-ribityl)lumazine + 2 H2O + Phosphate  (cytosol)
   Genes: WP_014644901.1 or (WP_014644901.1 and WP_014644903.1)

37. Riboflavin synthase (RBFSb), EC 2.5.1.9
   2 6,7-Dimethyl-8-(1-D-ribityl)lumazine → 4-(1-D-Ribitylamino)-5-aminouracil + Riboflavin  (cytosol)
   Genes: WP_014644901.1 or (WP_014644901.1 and WP_014644903.1)

38. Riboflavin kinase (RBFK), EC 2.7.1.26
   ATP + Riboflavin → ADP + FMN + H+  (cytosol)
   Genes: WP_014641493.1 or WP_014642633.1

39. FMN adenylyltransferase (FMNAT), EC 2.7.7.2
   ATP + FMN + H+ → FAD + Diphosphate  (cytosol)
   Genes: WP_014641493.1 or WP_014642633.1

40. FMN reductase (FMNRx), EC 1.5.1.42
   FMN + H+ + NADH → Reduced FMN + NAD+  (cytosol)
   Genes: WP_014642186.1

41. Aspartate 1-decarboxylase (ASP1DC), EC 4.1.1.15
   L-Aspartate + H+ → Beta-Alanine + CO2  (cytosol)
   Genes: WP_014643491.1

42. Pantothenate synthase (PANTS), EC 6.3.2.1
   Beta-Alanine + ATP + (R)-Pantoate → AMP + H+ + (R)-Pantothenate + Diphosphate  (cytosol)
   Genes: WP_014643492.1

43. Pantothenate kinase (PNTK), EC 2.7.1.33
   ATP + (R)-Pantothenate → D-4'-Phosphopantothenate + ADP + H+  (cytosol)
   Genes: WP_014641382.1

44. L-aspartate oxidase (ASPO6), EC 1.4.3.16
   L-Aspartate + O2 → H+ + Hydrogen peroxide + Iminoaspartate  (cytosol)
   Genes: WP_014641529.1

45. Quinolinate synthase (QULNS), EC 2.5.1.72
   Dihydroxyacetone phosphate + Iminoaspartate → 2 H2O + Phosphate + Quinolinate  (cytosol)
   Genes: WP_014641527.1

46. Nicotinate-nucleotide diphosphorylase (carboxylating) (NNDPR), EC 2.4.2.19
   2 H+ + 5-Phospho-alpha-D-ribose 1-diphosphate + Quinolinate → CO2 + Nicotinate D-ribonucleotide + Diphosphate  (cytosol)
   Genes: WP_014641528.1

47. Chorismate pyruvate lyase (CHRPL), EC 4.1.3.40
   Chorismate → 4-Hydroxybenzoate + Pyruvate  (cytosol)
   Genes: WP_014642203.1

48. Cyclic pyranopterin monophosphate synthase (CPMPS), EC 4.1.99.18
   GTP + H2O → Cyclic pyranopterin monophosphate + Diphosphate  (cytosol)
   Genes: WP_014641692.1 and WP_014642996.1

49. Molybdopterin synthase (MPTS)
   Cyclic pyranopterin monophosphate + Cu2+ + 2 MoaD Protein with thiocarboxylate → 5 H+ + 2 MoaD Protein with carboxylate + Molybdopterin  (cytosol)
   Genes: WP_014642538.1 and WP_014642539.1

50. Molybdopterin synthase sulfurylase (MPTSS)
   ATP + H+ + MoaD Protein with carboxylate → MoaD Protein with bound AMP + Diphosphate  (cytosol)

51. MoaD sulfuration (nadh, assumed) (MOADSUx)
   IscS with bound sulfur + MoaD Protein with bound AMP + NADH → AMP + IscS sulfur acceptor protein + MoaD Protein with thiocarboxylate + NAD+  (cytosol)
   Genes: WP_014642539.1 and WP_014643855.1

52. ISC Cysteine desulfuration (ICYSDS)
   L-Cysteine + IscS sulfur acceptor protein → L-Alanine + IscS with bound sulfur  (cytosol)
   Genes: WP_014643855.1

53. Molybdopterin adenylyltransferase (MPTAT), EC 2.7.7.75
   ATP + H+ + Molybdopterin → Adenylated molybdopterin + Diphosphate  (cytosol)
   Genes: WP_014644020.1

54. Bis-molybdenum cofactor synthase (BMOCOS)
   Molybdenum cofactor + Adenylated molybdopterin → AMP + Bis-molybdenum cofactor + Cu2+  (cytosol)
   Genes: WP_041601630.1

55. Bis-molybdopterin guanine dinucleotide synthase (single GDP) (BMOGDS1)
   Bis-molybdenum cofactor + GTP + H+ → Bis-molybdopterin mono-guanine dinucleotide + Diphosphate  (cytosol)
   Genes: WP_014643456.1

56. Bis-molybdopterin guanine dinucleotide synthase (BMOGDS2)
   Bis-molybdopterin mono-guanine dinucleotide + GTP + H+ → Bis-molybdopterin guanine dinucleotide + Diphosphate  (cytosol)
   Genes: WP_014643456.1

57. Molybdenum cofactor synthase (MOCOS)
   2 H+ + Molybdate + Adenylated molybdopterin → AMP + Cu2+ + H2O + Molybdenum cofactor  (cytosol)
   Genes: WP_041601630.1

58. 3,4-Dihydroxy-2-butanone-4-phosphate synthase (DB4PS), EC 4.1.99.12
   D-Ribulose 5-phosphate → 3,4-dihydroxy-2-butanone 4-phosphate + Formate + H+  (cytosol)
   Genes: WP_014644902.1

59. Glutathione oxidoreductase (GTHOr), EC 1.8.1.7
   Oxidized glutathione + H+ + NADPH ⇌ 2 Reduced glutathione + NADP+  (cytosol)

60. Glutathione hydralase (periplasmic) (GTHRDHpp), EC 3.4.19, 3.4.19.13
   Reduced glutathione + H2O → Cys-Gly + L-Glutamate  (periplasm)
   Genes: WP_014644285.1 or WP_014644460.1

61. GTP cyclohydrolase I (GTPCI), EC 3.5.4.16
   GTP + H2O → 2-Amino-4-hydroxy-6-(erythro-1,2,3-trihydroxypropyl)dihydropteridine triphosphate + Formate + H+  (cytosol)
   Genes: WP_014641323.1 or WP_014643391.1

62. Dihydroneopterin triphosphate pyrophosphatase (DNTPPA), EC 3.6.1.67
   2-Amino-4-hydroxy-6-(erythro-1,2,3-trihydroxypropyl)dihydropteridine triphosphate + H2O → Dihydroneopterin monophosphate + H+ + Diphosphate  (cytosol)
   Genes: WP_014642898.1 or WP_014643180.1 or WP_014643555.1 or WP_014644088.1

63. Dihydroneopterin monophosphate dephosphorylase (DNMPPA), EC 3.6.1.-
   Dihydroneopterin monophosphate + H2O → Dihydroneopterin + Phosphate  (cytosol)
   Genes: WP_014642898.1 or WP_014643555.1 or WP_014644246.1 or WP_014644353.1

64. GTP diphosphokinase (GTPDPK), EC 2.7.6.5
   ATP + GTP → AMP + Guanosine 3'-diphosphate 5'-triphosphate + H+  (cytosol)
   Genes: WP_014641492.1 or WP_014642574.1 or WP_014643865.1

65. Guanosine 3'-diphosphate 5'-triphosphate 3'-diphosphatase (GDPTPDP), EC 3.1.7.2
   Guanosine 3'-diphosphate 5'-triphosphate + H2O → GTP + Diphosphate  (cytosol)

66. Hydroxyethylthiazole kinase (HETZK), EC 2.7.1.50
   4-Methyl-5-(2-hydroxyethyl)-thiazole + ATP → 4-Methyl-5-(2-phosphoethyl)-thiazole + ADP + H+  (cytosol)
   Genes: WP_014645144.1

67. Thiamine-phosphate diphosphorylase (TMPPP), EC 2.5.1.3
   2-Methyl-4-amino-5-hydroxymethylpyrimidine diphosphate + 4-Methyl-5-(2-phosphoethyl)-thiazole + H+ → Diphosphate + Thiamin monophosphate  (cytosol)
   Genes: WP_014645143.1 or WP_014645145.1 or WP_087946130.1

68. Thiamine-phosphate kinase (TMPK), EC 2.7.4.16
   ATP + Thiamin monophosphate → ADP + Thiamine diphosphate  (cytosol)
   Genes: WP_014641686.1

69. Hydroxymethylpyrimidine kinase (ATP) (HMPK1), EC 2.7.1.49
   4-Amino-5-hydroxymethyl-2-methylpyrimidine + ATP → 4-Amino-2-methyl-5-phosphomethylpyrimidine + ADP + H+  (cytosol)
   Genes: WP_014645066.1 or WP_014645145.1

70. Phosphomethylpyrimidine kinase (PMPK), EC 2.7.4.7
   4-Amino-2-methyl-5-phosphomethylpyrimidine + ATP → 2-Methyl-4-amino-5-hydroxymethylpyrimidine diphosphate + ADP  (cytosol)
   Genes: WP_014645066.1 or WP_014645145.1

71. 2-Methyl-4-amino-5-hydroxymethylpyrimidine diphosphatase (2MAHMP)
   2-Methyl-4-amino-5-hydroxymethylpyrimidine diphosphate + H2O → 4-Amino-2-methyl-5-phosphomethylpyrimidine + H+ + Phosphate  (cytosol)
   Genes: WP_014642309.1 or WP_014643046.1

72. Isochorismate synthase (ICHORS), EC 5.4.4.2
   Chorismate ⇌ Isochorismate  (cytosol)
   Genes: WP_014644096.1

73. 3-methyl-2-oxobutanoate hydroxymethyltransferase (MOHMT), EC 2.1.2.11
   3-Methyl-2-oxobutanoate + H2O + 5,10-Methylenetetrahydrofolate → 2-Dehydropantoate + 5,6,7,8-Tetrahydrofolate  (cytosol)
   Genes: WP_014643493.1

74. 2-dehydropantoate 2-reductase (DPR), EC 1.1.1.169
   2-Dehydropantoate + H+ + NADPH → NADP+ + (R)-Pantoate  (cytosol)
   Genes: WP_014642096.1 or WP_014642813.1 or WP_014643105.1

75. NAD diphosphatase (NADDP), EC 3.6.1.9
   H2O + NAD+ → AMP + 2 H+ + NMN  (cytosol)
   Genes: WP_041601174.1

76. Nicotinamide-nucleotide adenylyltransferase (NMNAT), EC 2.7.7.18
   ATP + H+ + NMN → NAD+ + Diphosphate  (cytosol)
   Genes: WP_014643826.1

77. NAD kinase (NADK), EC 2.7.1.23
   ATP + NAD+ → ADP + H+ + NADP+  (cytosol)
   Genes: WP_014642575.1

78. NAD synthase (nh3) (NADS1), EC 6.3.1.5
   ATP + Deamino-NAD+ + Ammonium → AMP + H+ + NAD+ + Diphosphate  (cytosol)
   Genes: WP_041601369.1

79. Nicotinamidase (NNAM), EC 3.5.1.19
   H2O + Nicotinamide → Nicotinate + Ammonium  (cytosol)
   Genes: WP_014642181.1 or WP_014645061.1

80. Phosphopantothenoylcysteine decarboxylase (PPCDC), EC 4.1.1.36
   N-((R)-4-Phosphopantothenoyl)-L-cysteine + H+ → CO2 + Pantetheine 4'-phosphate  (cytosol)
   Genes: WP_014643151.1

81. Pantetheine-phosphate adenylyltransferase (PTPATi), EC 2.7.7.3
   ATP + H+ + Pantetheine 4'-phosphate → Dephospho-CoA + Diphosphate  (cytosol)
   Genes: WP_014643094.1

82. Dephospho-CoA kinase (DPCOAK), EC 2.7.1.24
   ATP + Dephospho-CoA → ADP + CoA + H+  (cytosol)
   Genes: WP_014643984.1 or WP_014645200.1

83. O-succinylbenzoate-CoA synthase (SUCBZS), EC 4.2.1.113
   2-Succinyl-6-hydroxy-2,4-cyclohexadiene-1-carboxylate → H2O + O-Succinylbenzoate  (cytosol)
   Genes: WP_014644091.1

84. O-succinylbenzoate-CoA ligase (SUCBZL), EC 6.2.1.26
   ATP + CoA + O-Succinylbenzoate → AMP + Diphosphate + O-Succinylbenzoyl-CoA  (cytosol)
   Genes: WP_014644092.1

85. Naphthoate synthase (NPHS), EC 4.1.3.36
   O-Succinylbenzoyl-CoA → CoA + 1,4-Dihydroxy-2-naphthoate  (cytosol)
   Genes: WP_014644093.1

86. D-alanine transaminase (ALATA_D2)
   D-Alanine + Pyridoxal 5'-phosphate → Pyridoxamine 5'-phosphate + Pyruvate  (cytosol)

87. Pyridoxamine 5'-phosphate oxidase (PYAM5PO), EC 1.4.3.5
   H2O + O2 + Pyridoxamine 5'-phosphate → Hydrogen peroxide + Ammonium + Pyridoxal 5'-phosphate  (cytosol)
   Genes: WP_014641671.1

88. Pyridoxal 5-phosphate phosphatase (PYDXPP), EC 3.1.3.74
   H2O + Pyridoxal 5'-phosphate → Phosphate + Pyridoxal  (cytosol)
   Genes: WP_014642309.1 or WP_014642534.1

89. Pyridoxal kinase (PYDXK), EC 2.7.1.35
   ATP + Pyridoxal → ADP + H+ + Pyridoxal 5'-phosphate  (cytosol)

Genes: WP_014642309.1, WP_014643046.1, WP_014641670.1, WP_014645082.1, WP_041601675.1, WP_014641520.1, WP_014644904.1, WP_014643491.1, WP_014641529.1, WP_041601630.1, WP_014643456.1, WP_014641356.1, WP_014642203.1, WP_014641692.1, WP_014642996.1, WP_014643355.1, WP_014643811.1, WP_014644902.1, WP_014642407.1, WP_014643457.1, WP_014643906.1, WP_014644098.1, WP_014643707.1, WP_014643535.1, WP_014643778.1, WP_014642898.1, WP_014643555.1, WP_014644246.1, WP_014644353.1, WP_014643180.1, WP_014644088.1, WP_014643984.1, WP_014645200.1, WP_014642096.1, WP_014642813.1, WP_014643105.1, WP_041601318.1, WP_014643704.1, WP_014641493.1, WP_014642633.1, WP_014642186.1, WP_014641375.1, WP_014642327.1, WP_014643910.1, WP_014643915.1, WP_014641398.1, WP_014643004.1, WP_014644285.1, WP_014644460.1, WP_014641323.1, WP_014643391.1, WP_014641492.1, WP_014642574.1, WP_014643865.1, WP_014645144.1, WP_014643913.1, WP_014645066.1, WP_014645145.1, WP_014644096.1, WP_014643855.1, WP_014641585.1, WP_014643534.1, WP_014643773.1, WP_014641397.1, WP_014642539.1, WP_014643493.1, WP_014644020.1, WP_014642538.1, WP_041601174.1, WP_014642575.1, WP_041601369.1, WP_014643826.1, WP_014642181.1, WP_014645061.1, WP_014641528.1, WP_014644093.1, WP_014643492.1, WP_014641382.1, WP_014643911.1, WP_014643151.1, WP_014642486.1, WP_014644840.1, WP_014643094.1, WP_014641671.1, WP_014642534.1, WP_014641527.1, WP_014644901.1, WP_014644903.1, WP_014642924.1, WP_014644092.1, WP_014644091.1, WP_014641686.1, WP_014645143.1, WP_087946130.1, WP_014643912.1, WP_014642484.1